Pathway: Glycolysis / Gluconeogenesis - Cellulomonas fimi
KEGG pathway cfi00010
Organism: Cellulomonas fimi (Prokaryotes > Bacteria > Actinomycetota > Cellulomonas)
Derived from the reference map by orthology, which does not show that the pathway is active here.
Class: Metabolism > Carbohydrate metabolism

Glycolysis is the process of converting glucose into pyruvate and generating small amounts of ATP (energy) and NADH (reducing power). It is a central pathway that produces important precursor metabolites: six-carbon compounds of glucose-6P and fructose-6P and three-carbon compounds of glycerone-P, glyceraldehyde-3P, glycerate-3P, phosphoenolpyruvate, and pyruvate. Acetyl-CoA, another important precursor metabolite, is produced by oxidative decarboxylation of pyruvate. When the enzyme genes of this pathway are examined in completely sequenced genomes, the reaction steps of three-carbon compounds from glycerone-P to pyruvate form a conserved core module, which is found in almost all organisms and which sometimes contains operon structures in bacterial genomes. Gluconeogenesis is a synthesis pathway of glucose from noncarbohydrate precursors. It is essentially a reversal of glycolysis with minor variations of alternative paths.

Glycolysis (Embden-Meyerhof pathway), glucose => pyruvate (module M00001, complete in this genome)
Step 1: alpha-D-Glucose => alpha-D-Glucose 6-phosphate. ATP + alpha-D-Glucose <=> ADP + alpha-D-Glucose 6-phosphate (R01786, EC 2.7.1.2). Catalysed by glucokinase: Celf_1350, Celf_2174. Alternatively: Polyphosphate + alpha-D-Glucose <=> Polyphosphate + alpha-D-Glucose 6-phosphate (R02189, EC 2.7.1.63). Catalysed by polyphosphate glucokinase: Celf_1033, Celf_2244.
Step 2: alpha-D-Glucose 6-phosphate <=> D-Fructose 6-phosphate (R13199, EC 5.3.1.9). Catalysed by glucose-6-phosphate isomerase: Celf_1341.
Step 3: D-Fructose 6-phosphate => D-Fructose 1,6-bisphosphate. ATP + D-Fructose 6-phosphate <=> ADP + D-Fructose 1,6-bisphosphate (R00756, EC 2.7.1.11). Catalysed by ATP-dependent phosphofructokinase / diphosphate-dependent phosphofructokinase: Celf_1847, Celf_3566.
Step 4: D-Fructose 1,6-bisphosphate <=> Glycerone phosphate + D-Glyceraldehyde 3-phosphate (R01068, EC 4.1.2.13). Catalysed by fructose-bisphosphate aldolase, class II: Celf_3241.
Step 5: Glycerone phosphate <=> D-Glyceraldehyde 3-phosphate. D-Glyceraldehyde 3-phosphate <=> Glycerone phosphate (R01015, EC 5.3.1.1). Catalysed by triosephosphate isomerase (TIM): Celf_1866.
Step 6: D-Glyceraldehyde 3-phosphate <=> 3-Phospho-D-glyceroyl phosphate. D-Glyceraldehyde 3-phosphate + Orthophosphate + NAD+ <=> 3-Phospho-D-glyceroyl phosphate + NADH + H+ (R01061, EC 1.2.1.12). Catalysed by glyceraldehyde 3-phosphate dehydrogenase (phosphorylating): Celf_1864.
Step 7: 3-Phospho-D-glyceroyl phosphate <=> 3-Phospho-D-glycerate. ATP + 3-Phospho-D-glycerate <=> ADP + 3-Phospho-D-glyceroyl phosphate (R01512, EC 2.7.2.3). Catalysed by phosphoglycerate kinase: Celf_1865.
Step 8: 3-Phospho-D-glycerate <=> 2-Phospho-D-glycerate. 2-Phospho-D-glycerate <=> 3-Phospho-D-glycerate (R01518, EC 5.4.2.11). Catalysed by 2,3-bisphosphoglycerate-dependent phosphoglycerate mutase: Celf_0585.
Step 9: 2-Phospho-D-glycerate <=> Phosphoenolpyruvate. 2-Phospho-D-glycerate <=> Phosphoenolpyruvate + H2O (R00658, EC 4.2.1.11). Catalysed by enolase 1/2/3: Celf_3025.
Step 10: Phosphoenolpyruvate => Pyruvate. ATP + Pyruvate <=> ADP + Phosphoenolpyruvate (R00200, EC 2.7.1.40). Catalysed by pyruvate kinase: Celf_1813.

Pyruvate oxidation, pyruvate => acetyl-CoA (module M00307, complete in this genome)
Step 1: Pyruvate + Thiamin diphosphate => 2-(alpha-Hydroxyethyl)thiamine diphosphate. Pyruvate + Thiamin diphosphate <=> 2-(alpha-Hydroxyethyl)thiamine diphosphate + CO2 (R00014, EC 1.2.4.1). Catalysed by pyruvate dehydrogenase E1 component: Celf_2263.
Step 2: 2-(alpha-Hydroxyethyl)thiamine diphosphate + Enzyme N6-(lipoyl)lysine <=> [Dihydrolipoyllysine-residue acetyltransferase] S-acetyldihydrolipoyllysine + Thiamin diphosphate (R03270, EC 1.2.4.1). Catalysed by pyruvate dehydrogenase E1 component: Celf_2263.
Step 3: [Dihydrolipoyllysine-residue acetyltransferase] S-acetyldihydrolipoyllysine <=> Acetyl-CoA + Enzyme N6-(dihydrolipoyl)lysine. Acetyl-CoA + Enzyme N6-(dihydrolipoyl)lysine <=> CoA + [Dihydrolipoyllysine-residue acetyltransferase] S-acetyldihydrolipoyllysine (R02569, EC 2.3.1.12). Catalysed by pyruvate dehydrogenase E2 component (dihydrolipoyllysine-residue acetyltransferase): Celf_2211.
* Alternative to steps 1-3: Pyruvate => Acetyl-CoA. Pyruvate + CoA + NAD+ <=> Acetyl-CoA + CO2 + NADH + H+ (R00209, EC 1.2.1.104). Catalysed by pyruvate dehydrogenase E1 component: Celf_2263; dihydrolipoyl dehydrogenase: Celf_2210; pyruvate dehydrogenase E2 component (dihydrolipoyllysine-residue acetyltransferase): Celf_2211.
Step 4: Enzyme N6-(dihydrolipoyl)lysine <=> Enzyme N6-(lipoyl)lysine. Enzyme N6-(dihydrolipoyl)lysine + NAD+ <=> Enzyme N6-(lipoyl)lysine + NADH + H+ (R07618, EC 1.8.1.4). Catalysed by dihydrolipoyl dehydrogenase: Celf_2210.

Gluconeogenesis, oxaloacetate => fructose-6P (module M00003, partly present)
Step 1: Oxaloacetate => Phosphoenolpyruvate. GTP + Oxaloacetate <=> GDP + Phosphoenolpyruvate + CO2 (R00431, EC 4.1.1.32). Catalysed by phosphoenolpyruvate carboxykinase (GTP): Celf_0124. Alternatively: ITP + Oxaloacetate <=> IDP + Phosphoenolpyruvate + CO2 (R00726, EC 4.1.1.32). Catalysed by phosphoenolpyruvate carboxykinase (GTP): Celf_0124.
Step 2: Phosphoenolpyruvate <=> 2-Phospho-D-glycerate. Reaction R00658 (Celf_3025), as in step 9 of module M00001.
Step 3: 2-Phospho-D-glycerate <=> 3-Phospho-D-glycerate. Reaction R01518 (Celf_0585), as in step 8 of module M00001.
Step 4: 3-Phospho-D-glycerate <=> 3-Phospho-D-glyceroyl phosphate. Reaction R01512 (Celf_1865), as in step 7 of module M00001.
Step 5: 3-Phospho-D-glyceroyl phosphate <=> D-Glyceraldehyde 3-phosphate. Reaction R01061 (Celf_1864), as in step 6 of module M00001.
Step 6: D-Glyceraldehyde 3-phosphate <=> Glycerone phosphate. Reaction R01015 (Celf_1866), as in step 5 of module M00001.
Step 7: Glycerone phosphate + D-Glyceraldehyde 3-phosphate <=> D-Fructose 1,6-bisphosphate. Reaction R01068 (Celf_3241), as in step 4 of module M00001.
Step 8: D-Fructose 1,6-bisphosphate => D-Fructose 6-phosphate. Reaction R00762. No gene is listed for this step.

Further reactions
* alpha-D-Glucose <=> beta-D-Glucose (R01602, EC 5.1.3.3). Catalysed by aldose 1-epimerase: Celf_0316, Celf_2647.
* beta-D-Glucose => beta-D-Glucose 6-phosphate. ATP + beta-D-Glucose <=> ADP + beta-D-Glucose 6-phosphate (R01600, EC 2.7.1.2). Catalysed by glucokinase: Celf_1350, Celf_2174.
* beta-D-Glucose => beta-D-Glucose 6-phosphate. Polyphosphate + beta-D-Glucose <=> Polyphosphate + beta-D-Glucose 6-phosphate (R02187, EC 2.7.1.63). Catalysed by polyphosphate glucokinase: Celf_1033, Celf_2244.
* alpha-D-Glucose 6-phosphate <=> beta-D-Glucose 6-phosphate (R02739, EC 5.3.1.9). Catalysed by glucose-6-phosphate isomerase: Celf_1341.
* alpha-D-Glucose 6-phosphate <=> beta-D-Fructose 6-phosphate (R02740, EC 5.3.1.9). Catalysed by glucose-6-phosphate isomerase: Celf_1341.
* D-Fructose 6-phosphate <=> D-Fructose 1,6-bisphosphate. Diphosphate + D-Fructose 6-phosphate <=> Orthophosphate + D-Fructose 1,6-bisphosphate (R00764, EC 2.7.1.90). Catalysed by diphosphate-dependent phosphofructokinase: Celf_2171; ATP-dependent phosphofructokinase / diphosphate-dependent phosphofructokinase: Celf_1847, Celf_3566.
* Pyruvate <=> Phosphoenolpyruvate. ATP + Pyruvate + H2O <=> AMP + Phosphoenolpyruvate + Orthophosphate (R00199, EC 2.7.9.2). Catalysed by pyruvate, water dikinase: Celf_0413.
* Pyruvate <=> Phosphoenolpyruvate. ATP + Pyruvate + Orthophosphate <=> AMP + Phosphoenolpyruvate + Diphosphate (R00206, EC 2.7.9.1). Catalysed by pyruvate, orthophosphate dikinase: Celf_2348.
* Acetaldehyde <=> Acetate. Acetaldehyde + NADP+ + H2O <=> Acetate + NADPH + H+ (R00711, EC 1.2.1.-). Catalysed by aldehyde dehydrogenase: Celf_0284.
* (S)-Lactate <=> Pyruvate. (S)-Lactate + NAD+ <=> Pyruvate + NADH + H+ (R00703, EC 1.1.1.27). Catalysed by L-lactate dehydrogenase: Celf_1585.
* Ethanol <=> Acetaldehyde. Ethanol + NAD+ <=> Acetaldehyde + NADH + H+ (R00754, EC 1.1.1.1). Catalysed by acetaldehyde dehydrogenase / alcohol dehydrogenase: Celf_2832.
* D-Glucose 1-phosphate <=> alpha-D-Glucose 6-phosphate (R00959, EC 5.4.2.2). Catalysed by phosphoglucomutase: Celf_3610.
* D-Glucose => alpha-D-Glucose 6-phosphate. Protein N(pi)-phospho-L-histidine + D-Glucose <=> Protein histidine + alpha-D-Glucose 6-phosphate (R02738, EC 2.7.1.199). Catalysed by sugar PTS system EIIA component: Celf_1410.
* Salicin => Salicin 6-phosphate. Protein N(pi)-phospho-L-histidine + Salicin <=> Protein histidine + Salicin 6-phosphate (R04394, EC 2.7.1.-). Catalysed by sugar PTS system EIIA component: Celf_1410.
* Arbutin => Arbutin 6-phosphate. Protein N(pi)-phospho-L-histidine + Arbutin <=> Protein histidine + Arbutin 6-phosphate (R05132, EC 2.7.1.-). Catalysed by sugar PTS system EIIA component: Celf_1410.

Modules complete in this genome
* Glycolysis, core module involving three-carbon compounds (M00002)
* Glycolysis (Embden-Meyerhof pathway), glucose => pyruvate (M00001)
* Pyruvate oxidation, pyruvate => acetyl-CoA (M00307)
